D-alanine biosynthesis in Roseivivax isoporae LMG 25204

Class: Amino-acid biosynthesis. Proteins placed by automatic annotation (unreviewed entries).

Sub-pathway: D-alanine from L-alanine
Step 1 of 1: alanine racemase (EC 5.1.1.1). Genes: RISW2_08435 (X7F8A2)
  L-alanine = D-alanine [RHEA:20249]
